Path2Models BMID000000141466: Synthesis and degradation of ketone bodies
Organism: Pediculus humanus subsp. corporis
4 reactions and 5 genes.
The model assigns no subsystems; reactions are grouped by the KEGG pathway of their KEGG reaction, so a group may be only a fragment of its pathway. Arrows are two-way because the pipeline did not curate directions.

reaction | equation | compartment | EC | gene rule | PMID
MNXR3946_i: succinyl-CoA:acetoacetate CoA-transferase | acetoacetate + succinyl-CoA(5-) <-> acetoacetyl-CoA(4-) + succinate(2-) | intracellular | 2.8.3.5 | Phum_PHUM307460 | -
MNXR341_i: Acetyl-CoA:acetyl-CoA C-acetyltransferase | CoA + acetoacetyl-CoA(4-) <-> 2 acetyl-CoA(4-) | intracellular | 2.3.1.16, 2.3.1.9 | Phum_PHUM080110 or Phum_PHUM491240 | -
MNXR2982_i: acetyl-CoA:acetoacetyl-CoA C-acetyltransferase (thioester-hydrolysing, carboxymethyl-forming) | H(+) + CoA + (3S)-3-hydroxy-3-methylglutaryl-CoA(5-) <-> acetoacetyl-CoA(4-) + H2O + acetyl-CoA(4-) | intracellular | 2.3.3.10, 4.1.3.5 | Phum_PHUM544670 | -
MNXR2984_i: (S)-3-hydroxy-3-methylglutaryl-CoA acetoacetate-lyase (acetyl-CoA-forming) | acetoacetate + acetyl-CoA(4-) <-> (3S)-3-hydroxy-3-methylglutaryl-CoA(5-) | intracellular | 4.1.3.4 | Phum_PHUM454550 | -

Genes: Phum_PHUM080110, Phum_PHUM491240, Phum_PHUM544670, Phum_PHUM454550, Phum_PHUM307460